Cholesterol biosynthesis II (via 24,25-dihydrolanosterol)

Organism: Oryza minuta
Source: Plant Reactome R-OMI-1119286; GO: obsolete cholesterol biosynthetic process via 24,25-dihydrolanosterol (GO:0033488)

Inferred computationally, by protein orthology, from the curated rice pathway; names of forms and residue numbers follow that pathway's proteins.

Parent pathway: Fatty acid and lipid metabolism

Steps, following the curated links (steps without a link are placed after those that make their inputs):

(1) 4,4-dimethyl-5alpha-cholesta-8-en-3-beta-ol+O2+NAD(P)H->4alpha-hydroxymethyl-4beta-methyl-5alpha-cholesta-8-en-3beta-ol+H2O+NAD(P)+
Reaction: 4,4-dimethyl-5alpha-cholesta-8-en-3-beta-ol + O2 + NAD(P)H → 4alpha-hydroxymethyl-4beta-methyl-5alpha-cholesta-8-en-3beta-ol + H2O + NAD(P)+
Takes place in: cytosol
Catalyst: MiLcomp135829_c0_seq1, C-4 methylsterol oxidase activity (EC 1.14.18.9)
Where:
  NAD(P)H = any of NADH, NADPH
  NAD(P)+ = any of NAD+, NADP+
Followed by: step 2

(2) 4alpha-hydroxymethyl-4beta-methyl-5alpha-cholesta-8-en-3beta-ol+O2+NAD(P)H->4alpha-formyl-4beta-methyl-5alpha-cholesta-8-en-3beta-ol+H2O+NAD(P)+
Reaction: 4alpha-hydroxymethyl-4beta-methyl-5alpha-cholesta-8-en-3beta-ol + O2 + NAD(P)H → 4alpha-formyl-4beta-methyl-5alpha-cholesta-8-en-3beta-ol + H2O + NAD(P)+
Takes place in: cytosol
Catalyst: MiLcomp135829_c0_seq1, C-4 methylsterol oxidase activity (EC 1.14.18.9)
Followed by: step 3

(3) 4alpha-formyl-4beta-methyl-5alpha-cholesta-8-en-3beta-ol+O2+NAD(P)H->4alpha-carboxy-4beta-methyl-5alpha-cholesta-8-en-3beta-ol+H2O+NAD(P)+
Reaction: 4alpha-formyl-4beta-methyl-5alpha-cholesta-8-en-3beta-ol + O2 + NAD(P)H → 4alpha-carboxy-4beta-methyl-5alpha-cholesta-8-en-3beta-ol + H2O + NAD(P)+
Takes place in: cytosol
Catalyst: MiLcomp135829_c0_seq1, C-4 methylsterol oxidase activity (EC 1.14.18.9)

(4) 4alpha-methyl-cholesta-8-enol+O2+NAD(P)H->4alpha-hydroxymethyl-5alpha-cholesta-8-en-3beta-ol+H2O+NAD(P)+
Reaction: 4alpha-methyl-cholesta-8-enol + O2 + NAD(P)H → 4alpha-hydroxymethyl-5alpha-cholesta-8-en-3beta-ol + H2O + NAD(P)+
Takes place in: cytosol
Catalyst: MiLcomp135829_c0_seq1, C-4 methylsterol oxidase activity (EC 1.14.18.9)
Followed by: step 5

(5) 4alpha-hydroxymethyl-5alpha-cholesta-8-en-3beta-ol+O2+NAD(P)H->4alpha-formyl-5alpha-cholesta-8-en-3beta-ol+H2O+NAD(P)+
Reaction: 4alpha-hydroxymethyl-5alpha-cholesta-8-en-3beta-ol + O2 + NAD(P)H → 4alpha-formyl-5alpha-cholesta-8-en-3beta-ol + H2O + NAD(P)+
Takes place in: cytosol
Catalyst: MiLcomp135829_c0_seq1, C-4 methylsterol oxidase activity (EC 1.14.18.9)
Followed by: step 6

(6) 4alpha-formyl-5alpha-cholesta-8-en-3beta-ol+O2+NAD(P)H->4alpha-carboxy-5alpha-cholesta-8-en-3beta-ol+H2O+NAD(P)+
Reaction: 4alpha-formyl-5alpha-cholesta-8-en-3beta-ol + O2 + NAD(P)H → 4alpha-carboxy-5alpha-cholesta-8-en-3beta-ol + H2O + NAD(P)+
Takes place in: cytosol
Catalyst: MiLcomp135829_c0_seq1, C-4 methylsterol oxidase activity (EC 1.14.18.9)

(7) Farnesyl-diphosphate farnesyltransferase
Reaction: FAPP → PPi + PSQPP
Takes place in: cytosol
Catalyst: Homologues of squalene synthetase (LOC_OS07G10130.1), obsolete farnesyl-diphosphate farnesyltransferase activity (EC 2.5.1.21)
Where:
  FAPP = 2-trans,6-trans-farnesyl diphosphate(3-)
  PSQPP = presqualene diphosphate
  Homologues of squalene synthetase (LOC_OS07G10130.1) = any of MiLcomp123378_c0_seq1, MiLcomp138958_c0_seq4, MiLcomp138958_c0_seq10, MiLcomp138958_c0_seq6, MiLcomp138958_c0_seq7, MiLcomp138958_c0_seq8, MiLcomp123378_c0_seq2, MiLcomp138958_c0_seq5, MiLcomp138958_c0_seq1, MiLcomp138958_c0_seq3, MiLcomp138958_c0_seq2, MiLcomp138958_c0_seq11
Followed by: step 8

(8) presqualene diphosphate+NAD(P)H->squalene+NAD(P)++diphosphate
Reaction: PSQPP + NAD(P)H → SQNE + NAD(P)+ + PPi
Takes place in: cytosol
Catalyst: Homologues of squalene synthetase (LOC_OS07G10130.1), obsolete farnesyl-diphosphate farnesyltransferase activity (EC 2.5.1.21)
Where:
  SQNE = squalene

(9) zymostenol->lathosterol
Reaction: ZSOL → lathosterol
Takes place in: cytosol
Catalyst: Homologues of 3-beta-hydroxysteroid-Delta-isomerase (LOC_OS01G01369.1), cholestenol delta-isomerase activity (EC 5.3.3.5)
Where:
  ZSOL = zymosterol
  lathosterol = 5alpha-cholest-7-en-3beta-ol
  Homologues of 3-beta-hydroxysteroid-Delta-isomerase (LOC_OS01G01369.1) = any of MiLcomp129802_c0_seq2, MiLcomp129802_c0_seq1

Genes (15): MiLcomp123378_c0_seq1, MiLcomp123378_c0_seq2, MiLcomp129802_c0_seq1, MiLcomp129802_c0_seq2, MiLcomp135829_c0_seq1, MiLcomp138958_c0_seq1, MiLcomp138958_c0_seq10, MiLcomp138958_c0_seq11, MiLcomp138958_c0_seq2, MiLcomp138958_c0_seq3, MiLcomp138958_c0_seq4, MiLcomp138958_c0_seq5, MiLcomp138958_c0_seq6, MiLcomp138958_c0_seq7, MiLcomp138958_c0_seq8